CTP biosynthesis via de novo pathway in Ibidorhyncha struthersii

Class: Pyrimidine metabolism. Proteins placed by automatic annotation (unreviewed entries).

Sub-pathway: CTP from UDP
Step 2 of 2: CTP synthase (glutamine hydrolyzing) (EC 6.3.4.2). Genes: Ctps1 (IBISTR_R07780, A0A7K7UFP5)
  UTP + L-glutamine + ATP + H2O = CTP + L-glutamate + ADP + phosphate + 2 H(+) [RHEA:26426]
